# Valine, leucine and isoleucine biosynthesis - Ensifer sp. PDNC004
KEGG pathway enp00290
Organism: Ensifer sp. PDNC004 (Prokaryotes > Bacteria > Alphaproteobacteria > Ensifer)
The steps and any description are KEGG's general ones. This genome's genes are matched to them by orthology.
Class: Metabolism > Amino acid metabolism

## Valine/isoleucine biosynthesis, pyruvate => valine / 2-oxobutanoate => isoleucine (module M00019, complete in this genome)
(1) Pyruvate => (S)-2-Acetolactate. (S)-2-Acetolactate + CO2 <=> 2 Pyruvate (R00226, EC 2.2.1.6). Catalysed by acetolactate synthase I/II/III large subunit: JVX98_08595, JVX98_09120, JVX98_09485, JVX98_19550, JVX98_29205; acetolactate synthase I/III small subunit: ilvN (JVX98_09125).
(2) (S)-2-Acetolactate <=> 3-Hydroxy-3-methyl-2-oxobutanoic acid (R05071, EC 1.1.1.86). Catalysed by ketol-acid reductoisomerase: ilvC (JVX98_09450).
(3) 3-Hydroxy-3-methyl-2-oxobutanoic acid <=> (R)-2,3-Dihydroxy-3-methylbutanoate. (R)-2,3-Dihydroxy-3-methylbutanoate + NADP+ <=> 3-Hydroxy-3-methyl-2-oxobutanoic acid + NADPH + H+ (R04440, EC 1.1.1.86). Catalysed by ketol-acid reductoisomerase: ilvC.
* Alternative to steps 2-3: (S)-2-Acetolactate => (R)-2,3-Dihydroxy-3-methylbutanoate. (R)-2,3-Dihydroxy-3-methylbutanoate + NADP+ <=> (S)-2-Acetolactate + NADPH + H+ (R04439, EC 1.1.1.86). Catalysed by ketol-acid reductoisomerase: ilvC.
(4) (R)-2,3-Dihydroxy-3-methylbutanoate => 3-Methyl-2-oxobutanoic acid. (R)-2,3-Dihydroxy-3-methylbutanoate <=> 3-Methyl-2-oxobutanoic acid + H2O (R04441, EC 4.2.1.9). Catalysed by dihydroxy-acid dehydratase: ilvD (JVX98_25015).
(5) 3-Methyl-2-oxobutanoic acid => L-Valine. L-Valine + 2-Oxoglutarate <=> 3-Methyl-2-oxobutanoic acid + L-Glutamate (R01214, EC 2.6.1.42). Catalysed by branched-chain amino acid aminotransferase: JVX98_17215, JVX98_27950.
(6) New starting compound: 2-Oxobutanoate => (S)-2-Aceto-2-hydroxybutanoate. Pyruvate + 2-Oxobutanoate <=> (S)-2-Aceto-2-hydroxybutanoate + CO2 (R08648, EC 2.2.1.6). Catalysed by acetolactate synthase I/II/III large subunit: JVX98_08595, JVX98_09120, JVX98_09485, JVX98_19550, JVX98_29205; acetolactate synthase I/III small subunit: ilvN.
(7) (S)-2-Aceto-2-hydroxybutanoate <=> (R)-3-Hydroxy-3-methyl-2-oxopentanoate (R05069, EC 1.1.1.86). Catalysed by ketol-acid reductoisomerase: ilvC.
(8) (R)-3-Hydroxy-3-methyl-2-oxopentanoate <=> (R)-2,3-Dihydroxy-3-methylpentanoate. (R)-2,3-Dihydroxy-3-methylpentanoate + NADP+ <=> (R)-3-Hydroxy-3-methyl-2-oxopentanoate + NADPH + H+ (R05068, EC 1.1.1.86). Catalysed by ketol-acid reductoisomerase: ilvC.
(9) (R)-2,3-Dihydroxy-3-methylpentanoate => (S)-3-Methyl-2-oxopentanoic acid. (R)-2,3-Dihydroxy-3-methylpentanoate <=> (S)-3-Methyl-2-oxopentanoic acid + H2O (R05070, EC 4.2.1.9). Catalysed by dihydroxy-acid dehydratase: ilvD.
(10) (S)-3-Methyl-2-oxopentanoic acid => L-Isoleucine. L-Isoleucine + 2-Oxoglutarate <=> (S)-3-Methyl-2-oxopentanoic acid + L-Glutamate (R02199, EC 2.6.1.42). Catalysed by branched-chain amino acid aminotransferase: JVX98_17215, JVX98_27950.

## Leucine biosynthesis, 2-oxoisovalerate => 2-oxoisocaproate (module M00432, complete in this genome)
(1) 3-Methyl-2-oxobutanoic acid + Acetyl-CoA => alpha-Isopropylmalate. alpha-Isopropylmalate + CoA <=> Acetyl-CoA + 3-Methyl-2-oxobutanoic acid + H2O (R01213, EC 2.3.3.13). Catalysed by 2-isopropylmalate synthase: JVX98_16385, leuA (JVX98_27665).
(2) alpha-Isopropylmalate <=> (2R,3S)-3-Isopropylmalate. alpha-Isopropylmalate <=> 2-Isopropylmaleate + H2O (R03968, EC 4.2.1.33). Catalysed by 3-isopropylmalate/(R)-2-methylmalate dehydratase large subunit: leuC (JVX98_23225); 3-isopropylmalate/(R)-2-methylmalate dehydratase small subunit: leuD (JVX98_23430). Then: (2R,3S)-3-Isopropylmalate <=> 2-Isopropylmaleate + H2O (R04001, EC 4.2.1.33). Catalysed by 3-isopropylmalate/(R)-2-methylmalate dehydratase large subunit: leuC; 3-isopropylmalate/(R)-2-methylmalate dehydratase small subunit: leuD.
(3) (2R,3S)-3-Isopropylmalate => 4-Methyl-2-oxopentanoate. (2R,3S)-3-Isopropylmalate + NAD+ <=> (2S)-2-Isopropyl-3-oxosuccinate + NADH + H+ (R04426, EC 1.1.1.85). Catalysed by 3-isopropylmalate dehydrogenase: leuB (JVX98_05090), leuB (JVX98_22685). Then: 4-Methyl-2-oxopentanoate + CO2 <=> (2S)-2-Isopropyl-3-oxosuccinate (R01652). Non-enzymatic.

## Isoleucine biosynthesis, pyruvate => 2-oxobutanoate (module M00535, partly present)
(1) Pyruvate => (R)-2-Methylmalate. Reaction R07399. No gene is listed for this step.
(2) (R)-2-Methylmalate => 2-Methylmaleate. (R)-2-Methylmalate <=> 2-Methylmaleate + H2O (R03896, EC 4.2.1.35). Catalysed by 3-isopropylmalate/(R)-2-methylmalate dehydratase large subunit: leuC; 3-isopropylmalate/(R)-2-methylmalate dehydratase small subunit: leuD.
(3) 2-Methylmaleate => D-erythro-3-Methylmalate. 2-Methylmaleate + H2O <=> D-erythro-3-Methylmalate (R03898, EC 4.2.1.35). Catalysed by 3-isopropylmalate/(R)-2-methylmalate dehydratase large subunit: leuC; 3-isopropylmalate/(R)-2-methylmalate dehydratase small subunit: leuD.
(4) D-erythro-3-Methylmalate => 2-Oxobutanoate. 2-Oxobutanoate + CO2 + NADH + H+ <=> D-erythro-3-Methylmalate + NAD+ (R00994, EC 1.1.1.85). Catalysed by 3-isopropylmalate dehydrogenase: leuB.

## Further reactions
* L-Threonine => 2-Oxobutanoate. L-Threonine <=> 2-Oxobutanoate + Ammonia (R00996, EC 4.3.1.19). Catalysed by threonine dehydratase: JVX98_03135, ilvA (JVX98_13560), JVX98_29845, eutB (JVX98_30200); L-serine/L-threonine ammonia-lyase: JVX98_09460.
* L-Leucine <=> 4-Methyl-2-oxopentanoate. L-Leucine + 2-Oxoglutarate <=> 4-Methyl-2-oxopentanoate + L-Glutamate (R01090, EC 2.6.1.42). Catalysed by branched-chain amino acid aminotransferase: JVX98_17215, JVX98_27950.

## Modules complete in this genome
* Valine/isoleucine biosynthesis, pyruvate => valine / 2-oxobutanoate => isoleucine (M00019)
* Isoleucine biosynthesis, threonine => 2-oxobutanoate => isoleucine (M00570)
* Leucine biosynthesis, 2-oxoisovalerate => 2-oxoisocaproate (M00432)
